Cobalamin transport and metabolism - Rouxiella sp. WC2420
KEGG pathway rou04980
Organism: Rouxiella sp. WC2420 (Prokaryotes > Bacteria > Enterobacteria > Rouxiella)
Genes are placed on KEGG's reference pathway by orthology. The organism may not use every step.
Only part of this genome's gene assignments is listed here.
Class: Organismal Systems > Digestive system

[Genes]
metH (AB3G37_22680): 5-methyltetrahydrofolate--homocysteine methyltransferase [K00548; EC 2.1.1.13]
